A KEGG organism pathway
Organism: Chryseobacterium camelliae (Prokaryotes > Bacteria > Bacteroidota > Chryseobacterium)
The steps and any description are KEGG's general ones. This genome's genes are matched to them by orthology.

## Genes
  rpoB (PFY12_06935): DNA-directed RNA polymerase subunit beta [K03043; EC 2.7.7.6]
  rpoC (PFY12_06930): DNA-directed RNA polymerase subunit beta' [K03046; EC 2.7.7.6]
  PFY12_11375: DNA-directed RNA polymerase subunit alpha [K03040; EC 2.7.7.6]

The pathway described above: RNA polymerase - Chryseobacterium camelliae
KEGG pathway ccab03020
Class: Genetic Information Processing > Transcription
